A KEGG organism pathway
Organism: Mycolicibacterium duvalii (Prokaryotes > Bacteria > Actinomycetota > Mycolicibacterium)
Derived from the reference map by orthology, which does not show that the pathway is active here.
Only part of this genome's gene assignments is listed here.

Genes
pnp (MDUV_21960): polyribonucleotide nucleotidyltransferase [K00962; EC 2.7.7.8]
ruvC (MDUV_17670): crossover junction endodeoxyribonuclease RuvC [K01159; EC 3.1.21.10]
dnaG (MDUV_07430): DNA primase [K02316; EC 2.7.7.101]
dnaE1 (MDUV_15790): DNA polymerase III subunit alpha [K02337; EC 2.7.7.7]
dnaN (MDUV_42660): DNA polymerase III subunit beta [K02338; EC 2.7.7.7]
MDUV_47120: hypothetical protein [K02343; EC 2.7.7.7]
ruvA (MDUV_17660): holliday junction DNA helicase RuvA [K03550]
ruvB (MDUV_17650): holliday junction DNA helicase RuvB [K03551; EC 5.6.2.4]
recA (MDUV_21550): recombination protein RecA [K03553]
recX (MDUV_21540): regulatory protein [K03565]
recD (MDUV_34850): exodeoxyribonuclease V alpha subunit [K03581; EC 3.1.11.5]
recB (MDUV_34840): exodeoxyribonuclease V beta subunit [K03582; EC 3.1.11.5]
recC (MDUV_34830): exodeoxyribonuclease V gamma subunit [K03583; EC 3.1.11.5]
recO (MDUV_07350): DNA repair protein RecO (recombination protein O) [K03584]
recF (MDUV_42640): DNA replication and repair protein RecF [K03629]
recG (MDUV_23720): ATP-dependent DNA helicase RecG [K03655; EC 5.6.2.4]
priA_2 (MDUV_16810): primosomal protein N' (replication factor Y) (superfamily II helicase) [K04066; EC 5.6.2.4]
recR (MDUV_47190): recombination protein RecR [K06187]

The pathway described above: Homologous recombination - Mycolicibacterium duvalii
KEGG pathway mdu03440
Class: Genetic Information Processing > Replication and repair

Homologous recombination (HR) is essential for the accurate repair of DNA double-strand breaks (DSBs), potentially lethal lesions. HR takes place in the late S-G2 phase of the cell cycle and involves the generation of a single-stranded region of DNA, followed by strand invasion, formation of a Holliday junction, DNA synthesis using the intact strand as a template, branch migration and resolution. It is investigated that RecA/Rad51 family proteins play a central role. The breast cancer susceptibility protein Brca2 and the RecQ helicase BLM (Bloom syndrome mutated) are tumor suppressors that maintain genome integrity, at least in part, through HR.
